Viral life cycle - HIV-1 - Cupriavidus pinatubonensis JMP134
KEGG pathway reu03250
Organism: Cupriavidus pinatubonensis JMP134 (Prokaryotes > Bacteria > Betaproteobacteria > Cupriavidus)
Derived from the reference map by orthology, which does not show that the pathway is active here.
Class: Genetic Information Processing > Information processing in viruses

[Genes]
Reut_A1120: Peptidylprolyl isomerase [K03767; EC 5.2.1.8]
